A KEGG organism pathway
Organism: Akkermansia biwaensis (Prokaryotes > Bacteria > Verrucomicrobiota > Akkermansia)
Derived from the reference map by orthology, which does not show that the pathway is active here.

Genes
- Abiwalacus_13780: cysteine desulfurase NifS [K04487; EC 2.8.1.7]
- mnmA (Abiwalacus_07490): tRNA-specific 2-thiouridylase MnmA [K00566; EC 2.8.1.13]
- Abiwalacus_18440: hypothetical protein [K03154]

This pathway is Sulfur relay system - Akkermansia biwaensis.
KEGG pathway abiw04122
Class: Genetic Information Processing > Folding, sorting and degradation

Ubiquitin and ubiquitin-like proteins (Ubls) are signalling messengers that control many cellular functions, such as cell proliferation, apoptosis, and DNA repair. It is suggested that Ub-protein modification evolved from prokaryotic sulfurtransfer systems. Molybdenum cofactor (Moco) and thiamin are sulfur-containing cofactors whose biosynthesis includes a key sulfur transfer step that uses unique sulfur carrier proteins, MoaD and ThiS. Ubiquitin, MoaD, and ThiS are all structurally related proteins whose C-termini are activated through adenylation by homologous E1-like enzymes. s2T biosynthesis may share similar chemistry with Moco and thiamin synthesis. In Saccharomyces cerevisiae, Urm1 and Uba4 function as part of a ubl protein conjugation system, though they have sequence homology to bacterial sulfur-transfer enzymes and the ability to function in sulfur transfer.
